MapMan bin: Cytoskeleton organisation > plastid movement > actin stability co-factor (PMIR)
Species: Zea mays
Database: MapMan bin assignment (MapMan store resource 537)
Identifier: 20.5.5
Parent bin: Cytoskeleton organisation > plastid movement

Genes assigned to this bin (4):
LOC103651675, LOC103636230, Zm00001d020517, LOC103651267
